Protein lipoylation via endogenous pathway in Candidatus Finniella inopinata

Class: Protein modification. Proteins placed by automatic annotation (unreviewed entries).

Sub-pathway: protein N(6)-(lipoyl)lysine from octanoyl-[acyl-carrier-protein]
Step 1 of 2: lipoyl(octanoyl) transferase (EC 2.3.1.181). Genes: lipB (EQU50_07390, A0A4Q7DH15)
  octanoyl-[ACP] + L-lysyl-[protein] = N(6)-octanoyl-L-lysyl-[protein] + holo-[ACP] + H(+) [RHEA:17665]
Step 2 of 2: lipoyl synthase (EC 2.8.1.8). Genes: lipA (EQU50_08010, A0A4V2DZI9)
  [[Fe-S] cluster scaffold protein carrying a second [4Fe-4S](2+) cluster] + N(6)-octanoyl-L-lysyl-[protein] + 2 oxidized [2Fe-2S]-[ferredoxin] + 2 S-adenosyl-L-methionine + 4 H(+) = [[Fe-S] cluster scaffold protein] + N(6)-[(R)-dihydrolipoyl]-L-lysyl-[protein] + 4 Fe(3+) + 2 hydrogen sulfide + 2 5'-deoxyadenosine + 2 L-methionine + 2 reduced [2Fe-2S]-[ferredoxin] [RHEA:16585]
